alkane oxidation in Penicillium carneum
Subsystem of Pcarneum (Penicillium-GEMs), a genome-scale metabolic model of Penicillium carneum. It holds 3 reactions and 2 genes.
The model file names no subsystems; reactions are grouped by the subsystem or pathway that their identifiers have in BiGG, VMH, KEGG or MetaCyc, so a group may be only a fragment of its pathway.

reaction | equation | compartment | EC | gene rule | PMID
no name ENZRXN-22961 | a reduced [NADPH-hemoprotein reductase] + an alkane + oxygen -> a long-chain alcohol + an oxidized [NADPH-hemoprotein reductase] + H2O | CCO-CYTOSOL | - | PcarLCP05634S0739-1g09388 | -
no name ENZRXN-6064 | a long-chain alcohol + oxygen -> a fatty aldehyde + hydrogen peroxide | CCO-CYTOSOL | - | PcarLCP05634S0573-3g08349 | -
no name ENZRXN-6066 | an omega-hydroxy fatty acid + oxygen -> an omega-oxo fatty acid + hydrogen peroxide | CCO-CYTOSOL | - | PcarLCP05634S0573-3g08349 | -